Citric acid cycle in Klebsiella oxytoca CAV1335
Subsystem of AGORA2 Klebsiella oxytoca CAV1335, a genome-scale metabolic model of Klebsiella oxytoca CAV1335, version 2.01. It holds 24 reactions and 33 genes.
Reactions are grouped by the subsystem they have in other AGORA2 strains.

1. succinate dehyrdogenase (SUCD4), EC 1.3.99.1
   Flavin adenine dinucleotide reduced + Ubiquinone-8 <=> Flavin adenine dinucleotide oxidized + Ubiquinol-8  (cytoplasm)
   Genes: ((Klebsiella_oxytoca_CAV1335__.RAST.CDS.3063 or Klebsiella_oxytoca_CAV1335__.RAST.CDS.1734) and (Klebsiella_oxytoca_CAV1335__.RAST.CDS.1735 or Klebsiella_oxytoca_CAV1335__.RAST.CDS.6560 or Klebsiella_oxytoca_CAV1335__.RAST.CDS.3062)) or Klebsiella_oxytoca_CAV1335__.RAST.CDS.1737 or Klebsiella_oxytoca_CAV1335__.RAST.CDS.1736

2. 3-Carboxy-1-hydroxypropyl-ThPP:lipoamide (3CARLPDH), EC 1.2.4.2
   3-Carboxy-1-hydroxypropyl-ThPP + lipoamide <=> S-Succinyldihydrolipoamide + Thiamine diphosphate  (cytoplasm)
   Genes: Klebsiella_oxytoca_CAV1335__.RAST.CDS.1733

3. 2-oxoglutarate dehydrogenase (r0163c), EC 1.2.4.2
   2-Oxoglutarate + proton + Thiamine diphosphate => 3-Carboxy-1-hydroxypropyl-ThPP + Carbon dioxide  (cytoplasm)
   Genes: Klebsiella_oxytoca_CAV1335__.RAST.CDS.1733

4. aconitase (half-reaction A, Citrate hydro-lyase) (ACONTa), EC 4.2.1.3
   Citrate <=> cis-Aconitate + Water  (cytoplasm)
   Genes: Klebsiella_oxytoca_CAV1335__.RAST.CDS.2578 or (Klebsiella_oxytoca_CAV1335__.RAST.CDS.1044 and unknown gene)

5. aconitase (half-reaction B, Isocitrate hydro-lyase) (ACONTb), EC 4.2.1.3
   cis-Aconitate + Water <=> Isocitrate  (cytoplasm)
   Genes: Klebsiella_oxytoca_CAV1335__.RAST.CDS.2578 or (Klebsiella_oxytoca_CAV1335__.RAST.CDS.1044 and unknown gene)

6. Isocitrate Dehydrogenase (NADP) (ICDHy), EC 1.1.1.42
   Isocitrate + Nicotinamide adenine dinucleotide phosphate => 2-Oxoglutarate + Carbon dioxide + Nicotinamide adenine dinucleotide phosphate - reduced  (cytoplasm)

7. Isocitrate lyase (ICL), EC 4.1.3.1
   Isocitrate => glyoxylate + Succinate  (cytoplasm)
   Genes: Klebsiella_oxytoca_CAV1335__.RAST.CDS.3218

8. succinate dehydrogenase (SUCD1), EC 1.3.5.2
   Flavin adenine dinucleotide oxidized + Succinate <=> Flavin adenine dinucleotide reduced + Fumarate  (cytoplasm)
   Genes: Klebsiella_oxytoca_CAV1335__.RAST.CDS.1737 or Klebsiella_oxytoca_CAV1335__.RAST.CDS.1736 or ((Klebsiella_oxytoca_CAV1335__.RAST.CDS.3063 or Klebsiella_oxytoca_CAV1335__.RAST.CDS.1734) and (Klebsiella_oxytoca_CAV1335__.RAST.CDS.1735 or Klebsiella_oxytoca_CAV1335__.RAST.CDS.3062 or Klebsiella_oxytoca_CAV1335__.RAST.CDS.6560) and unknown gene) or Klebsiella_oxytoca_CAV1335__.RAST.CDS.3065 or Klebsiella_oxytoca_CAV1335__.RAST.CDS.286 or Klebsiella_oxytoca_CAV1335__.RAST.CDS.3064

9. fumarate reductase (FRD2), EC 1.3.99.1
   Fumarate + Menaquinol 8 => Menaquinone 8 + Succinate  (cytoplasm)
   Genes: Klebsiella_oxytoca_CAV1335__.RAST.CDS.3062 or Klebsiella_oxytoca_CAV1335__.RAST.CDS.6560 or Klebsiella_oxytoca_CAV1335__.RAST.CDS.1735 or (Klebsiella_oxytoca_CAV1335__.RAST.CDS.1737 and Klebsiella_oxytoca_CAV1335__.RAST.CDS.3065 and unknown gene and Klebsiella_oxytoca_CAV1335__.RAST.CDS.286 and Klebsiella_oxytoca_CAV1335__.RAST.CDS.3064 and Klebsiella_oxytoca_CAV1335__.RAST.CDS.1736) or ((Klebsiella_oxytoca_CAV1335__.RAST.CDS.1734 or Klebsiella_oxytoca_CAV1335__.RAST.CDS.3063) and (Klebsiella_oxytoca_CAV1335__.RAST.CDS.1735 or Klebsiella_oxytoca_CAV1335__.RAST.CDS.6560 or Klebsiella_oxytoca_CAV1335__.RAST.CDS.3062))

10. Malate dehydrogenase (menaquinone 8 as acceptor) (MDH3), EC 1.1.5.4
   L-malate + Menaquinone 8 => Menaquinol 8 + Oxaloacetate  (cytoplasm)
   Genes: Klebsiella_oxytoca_CAV1335__.RAST.CDS.5386 or Klebsiella_oxytoca_CAV1335__.RAST.CDS.292

11. citrate synthase (CS), EC 2.3.3.1, 2.3.3.16, 2.3.3.3
   Acetyl-CoA + Water + Oxaloacetate => Citrate + Coenzyme A + proton  (cytoplasm)

12. Citrate Lyase (CITL), EC 4.1.3.6
   Citrate => Acetate + Oxaloacetate  (cytoplasm)
   Genes: Klebsiella_oxytoca_CAV1335__.RAST.CDS.2676 or Klebsiella_oxytoca_CAV1335__.RAST.CDS.2675 or Klebsiella_oxytoca_CAV1335__.RAST.CDS.2677

13. Malate Dehydrogenase (MDH), EC 1.1.1.299, 1.1.1.37
   L-malate + Nicotinamide adenine dinucleotide <=> proton + Nicotinamide adenine dinucleotide - reduced + Oxaloacetate  (cytoplasm)
   Genes: Klebsiella_oxytoca_CAV1335__.RAST.CDS.4066 or Klebsiella_oxytoca_CAV1335__.RAST.CDS.131

14. Oxaloacetate synthase, reversible (OAASr), EC 2.3.3.1, 2.3.3.3, 4.1.3.7
   Citrate + Coenzyme A + proton <=> Acetyl-CoA + Water + Oxaloacetate  (cytoplasm)
   Genes: Klebsiella_oxytoca_CAV1335__.RAST.CDS.5595 or Klebsiella_oxytoca_CAV1335__.RAST.CDS.1738

15. phosphoenolpyruvate carboxykinase (PPCK), EC 4.1.1.49
   ATP + Oxaloacetate => ADP + Carbon dioxide + Phosphoenolpyruvate  (cytoplasm)
   Genes: Klebsiella_oxytoca_CAV1335__.RAST.CDS.6085 or Klebsiella_oxytoca_CAV1335__.RAST.CDS.3932

16. succinate dehydrogenase (irreversible) (SUCDi), EC 1.3.5.2
   Ubiquinone-8 + Succinate => Fumarate + Ubiquinol-8  (cytoplasm)
   Genes: Klebsiella_oxytoca_CAV1335__.RAST.CDS.6560 or Klebsiella_oxytoca_CAV1335__.RAST.CDS.3062 or Klebsiella_oxytoca_CAV1335__.RAST.CDS.1735 or (Klebsiella_oxytoca_CAV1335__.RAST.CDS.3065 and Klebsiella_oxytoca_CAV1335__.RAST.CDS.1737 and Klebsiella_oxytoca_CAV1335__.RAST.CDS.3064 and Klebsiella_oxytoca_CAV1335__.RAST.CDS.1736 and Klebsiella_oxytoca_CAV1335__.RAST.CDS.286 and unknown gene) or ((Klebsiella_oxytoca_CAV1335__.RAST.CDS.3063 or Klebsiella_oxytoca_CAV1335__.RAST.CDS.1734) and (Klebsiella_oxytoca_CAV1335__.RAST.CDS.1735 or Klebsiella_oxytoca_CAV1335__.RAST.CDS.3062 or Klebsiella_oxytoca_CAV1335__.RAST.CDS.6560))

17. fumarate reductase (FRD3), EC 1.3.99.1
   2-Demethylmenaquinol 8 + Fumarate => 2-Demethylmenaquinone 8 + Succinate  (cytoplasm)
   Genes: Klebsiella_oxytoca_CAV1335__.RAST.CDS.3062 or Klebsiella_oxytoca_CAV1335__.RAST.CDS.6560 or Klebsiella_oxytoca_CAV1335__.RAST.CDS.1735 or (Klebsiella_oxytoca_CAV1335__.RAST.CDS.3065 and Klebsiella_oxytoca_CAV1335__.RAST.CDS.1737 and Klebsiella_oxytoca_CAV1335__.RAST.CDS.3064 and Klebsiella_oxytoca_CAV1335__.RAST.CDS.1736 and Klebsiella_oxytoca_CAV1335__.RAST.CDS.286 and unknown gene) or ((Klebsiella_oxytoca_CAV1335__.RAST.CDS.3063 or Klebsiella_oxytoca_CAV1335__.RAST.CDS.1734) and (Klebsiella_oxytoca_CAV1335__.RAST.CDS.1735 or Klebsiella_oxytoca_CAV1335__.RAST.CDS.6560 or Klebsiella_oxytoca_CAV1335__.RAST.CDS.3062))

18. succinyl-CoA synthetase (ADP-forming) (SUCOAS), EC 6.2.1.5
   ATP + Coenzyme A + Succinate <=> ADP + hydrogenphosphate + Succinyl-CoA  (cytoplasm)
   Genes: Klebsiella_oxytoca_CAV1335__.RAST.CDS.1730 and Klebsiella_oxytoca_CAV1335__.RAST.CDS.1731

19. succinyl-CoA:enzyme N6-(dihydrolipoyl)lysine S-succinyltransferase, irreversible (r0556ci)
   dihydrolipoamide + Succinyl-CoA => S-Succinyldihydrolipoamide + Coenzyme A  (cytoplasm)
   Genes: Klebsiella_oxytoca_CAV1335__.RAST.CDS.1732

20. fumarate reductase (FRD7), EC 1.3.99.1
   Fumarate + Ubiquinol-8 => Ubiquinone-8 + Succinate  (cytoplasm)

21. Fumarase (FUM), EC 4.2.1.2
   Fumarate + Water <=> L-malate  (cytoplasm)
   Genes: Klebsiella_oxytoca_CAV1335__.RAST.CDS.1718 or Klebsiella_oxytoca_CAV1335__.RAST.CDS.250 or Klebsiella_oxytoca_CAV1335__.RAST.CDS.282 or Klebsiella_oxytoca_CAV1335__.RAST.CDS.251

22. (S)-Malate:FAD oxidoreductase, irreversible (MALFADOi)
   Flavin adenine dinucleotide oxidized + L-malate => Flavin adenine dinucleotide reduced + Oxaloacetate  (cytoplasm)
   Genes: Klebsiella_oxytoca_CAV1335__.RAST.CDS.292 or Klebsiella_oxytoca_CAV1335__.RAST.CDS.5386

23. Malate dehydrogenase (ubiquinone 8 as acceptor) (MDH2), EC 1.1.5.4
   L-malate + Ubiquinone-8 => Oxaloacetate + Ubiquinol-8  (cytoplasm)
   Genes: Klebsiella_oxytoca_CAV1335__.RAST.CDS.5386 or Klebsiella_oxytoca_CAV1335__.RAST.CDS.292

24. malic enzyme (NAD) (ME1), EC 1.1.1.38
   L-malate + Nicotinamide adenine dinucleotide => Carbon dioxide + Nicotinamide adenine dinucleotide - reduced + Pyruvate  (cytoplasm)
   Genes: Klebsiella_oxytoca_CAV1335__.RAST.CDS.707

Genes: Klebsiella_oxytoca_CAV1335__.RAST.CDS.1733, Klebsiella_oxytoca_CAV1335__.RAST.CDS.2578, Klebsiella_oxytoca_CAV1335__.RAST.CDS.1044, Klebsiella_oxytoca_CAV1335__.RAST.CDS.2676, Klebsiella_oxytoca_CAV1335__.RAST.CDS.2675, Klebsiella_oxytoca_CAV1335__.RAST.CDS.2677, Klebsiella_oxytoca_CAV1335__.RAST.CDS.3062, Klebsiella_oxytoca_CAV1335__.RAST.CDS.6560, Klebsiella_oxytoca_CAV1335__.RAST.CDS.1735, Klebsiella_oxytoca_CAV1335__.RAST.CDS.1737, Klebsiella_oxytoca_CAV1335__.RAST.CDS.3065, Klebsiella_oxytoca_CAV1335__.RAST.CDS.286, Klebsiella_oxytoca_CAV1335__.RAST.CDS.3064, Klebsiella_oxytoca_CAV1335__.RAST.CDS.1736, Klebsiella_oxytoca_CAV1335__.RAST.CDS.1734, Klebsiella_oxytoca_CAV1335__.RAST.CDS.3063, Klebsiella_oxytoca_CAV1335__.RAST.CDS.1718, Klebsiella_oxytoca_CAV1335__.RAST.CDS.250, Klebsiella_oxytoca_CAV1335__.RAST.CDS.282, Klebsiella_oxytoca_CAV1335__.RAST.CDS.251, Klebsiella_oxytoca_CAV1335__.RAST.CDS.3218, Klebsiella_oxytoca_CAV1335__.RAST.CDS.292, Klebsiella_oxytoca_CAV1335__.RAST.CDS.5386, Klebsiella_oxytoca_CAV1335__.RAST.CDS.4066, Klebsiella_oxytoca_CAV1335__.RAST.CDS.131, Klebsiella_oxytoca_CAV1335__.RAST.CDS.707, Klebsiella_oxytoca_CAV1335__.RAST.CDS.5595, Klebsiella_oxytoca_CAV1335__.RAST.CDS.1738, Klebsiella_oxytoca_CAV1335__.RAST.CDS.6085, Klebsiella_oxytoca_CAV1335__.RAST.CDS.3932, Klebsiella_oxytoca_CAV1335__.RAST.CDS.1730, Klebsiella_oxytoca_CAV1335__.RAST.CDS.1731, Klebsiella_oxytoca_CAV1335__.RAST.CDS.1732